A KEGG organism pathway
Organism: Pontibacter sp. SGAir0037 (Prokaryotes > Bacteria > Bacteroidota > Pontibacter)
The steps and any description are KEGG's general ones. This genome's genes are matched to them by orthology.
Only part of this genome's gene assignments is listed here.

Reactions
* CDP-diacylglycerol => Phosphatidylserine. CDP-diacylglycerol + L-Serine <=> CMP + Phosphatidylserine (R01800, EC 2.7.8.8). Catalysed by CDP-diacylglycerol---serine O-phosphatidyltransferase: pssA (C1N53_19920).
* Phosphatidylcholine => Choline phosphate + 1,2-Diacyl-sn-glycerol. Phosphatidylcholine + H2O <=> 1,2-Diacyl-sn-glycerol + Choline phosphate (R01312, EC 3.1.4.3). Catalysed by phospholipase C: C1N53_09860.
* sn-Glycerol 3-phosphate => 1-Acyl-sn-glycerol 3-phosphate. Acyl phosphate + sn-Glycerol 3-phosphate <=> 1-Acyl-sn-glycerol 3-phosphate + Orthophosphate (R12241, EC 2.3.1.275). Catalysed by acyl phosphate:glycerol-3-phosphate acyltransferase: plsY (C1N53_19750).
* Phosphatidylethanolamine => Ethanolamine phosphate + 1,2-Diacyl-sn-glycerol. Phosphatidylethanolamine + H2O <=> 1,2-Diacyl-sn-glycerol + Ethanolamine phosphate (R02052, EC 3.1.4.3). Catalysed by phospholipase C: C1N53_09860.
* Phosphatidylglycerol => 1,2-Diacyl-sn-glycerol + 1,2-Diacyl-sn-glycerol. Phosphatidylglycerol + H2O <=> 1,2-Diacyl-sn-glycerol + sn-Glycerol 3-phosphate (R02027, EC 3.1.4.3). Catalysed by phospholipase C: C1N53_09860.

This pathway is Glycerophospholipid metabolism - Pontibacter sp. SGAir0037.
KEGG pathway pont00564
Class: Metabolism > Lipid metabolism

Modules complete in this genome
* Phosphatidylethanolamine (PE) biosynthesis, PA => PS => PE (M00093)
